# Colletotrichum paranaense IMI 384185 (Colpa1)

Carbohydrate-active enzymes of this genome, by CAZy family (JGI protein ids).
Taxonomy ID: 1914294
Lineage: cellular organisms; Eukaryota; Opisthokonta; Fungi; Dikarya; Ascomycota; saccharomyceta; Pezizomycotina; leotiomyceta; sordariomyceta; Sordariomycetes; Hypocreomycetidae; Glomerellales; Glomerellaceae; Colletotrichum; Colletotrichum acutatum species complex
PMID: 38940768
Glycoside Hydrolases (GH) in 390 proteins; GlycosylTransferases (GT) in 111 proteins; Polysaccharide Lyases (PL) in 44 proteins; Carbohydrate Esterases (CE) in 61 proteins; Auxiliary Activitys (AA) in 128 proteins; Carbohydrate-Binding Modules (CBM) in 103 proteins

GH1
  879
  5357
  11056
  8111
  10913
GH2
  2945
  12766
  13150
  11592
  9360
  1790
  10666
GH3
  10928
  1518
  14998
  2476
  12698
  8168
  12374
  12751
  2717
  2176
  2364
  11484
  11939
  258
  5914
  16723
  3932
  6913
  14691
  13271
  9648
  1161
  2719
  8637
  7182
  3508
  2986
GH5
  5889
  16462
  12153
  8059
  15206
  13199
  4607
  14603
  7097
  14249
  4878
  2863
  16595
  6494
  12403
  13972
  11557
  1510
GH6
  2192
  1708
  10039
GH7
  14412
  11916
  10846
  3470
  2928
  928
GH7+CBM1
  14486
GH10
  4426
  7266
  16676
  5816
GH10+CBM1
  3885
  14696
GH11
  2903
  15033
  4527
GH11+CBM1
  12107
GH12
  10492
  4637
  15854
  829
  4411
  12224
  6220
GH13
  14899
  11501
  7857
  2275
  11388
  14797
  2840
  10512
  6254
  7907
GH13+GH133
  10822
GH13+GT5
  2844
  95
GH15
  14908
GH15+CBM20
  7381
  7709
GH16
  14995
  12286
  9184
  10530
  4132
  14546
  3196
  14274
  15877
  5025
  6573
  13690
  8626
  3713
  3295
  12704
  13013
  7017
  9624
  14969
  14856
GH17
  4992
  3934
  5138
  7974
  16057
  13060
  4769
GH18
  12157
  14897
  11584
  8468
  13019
  15589
  978
  3002
  5941
  3770
  4677
GH18+CBM18
  940
  12481
GH20
  2201
  14853
  16567
GH27
  16736
  13049
  15670
GH27+CBM35
  716
  16435
GH28
  5969
  9294
  15316
  3930
  4712
  8132
  2208
  1547
  16756
  1604
  12474
  9620
  2041
  11655
  12982
  15438
  15396
  3624
GH29
  8604
  14474
GH30
  15065
  236
GH31
  4704
  8662
  353
  7623
  629
  2718
  13065
  974
  4441
GH32
  12531
  3466
  1845
GH33
  5947
GH35
  5968
  6416
  14533
  7218
  6949
  15770
  15631
GH36
  7153
  11526
  1281
GH37
  5682
  4946
GH38
  6641
  2050
GH39
  350
  10533
GH43
  3318
  555
  13117
  2326
  8572
  3688
  6450
  9235
  4416
  5487
  8601
  8600
  13623
  8459
GH43+CBM35
  900
  8661
  8193
GH43+CBM6
  4386
  9337
GH43+CBM91
  14387
  8548
  775
  506
  7338
  14544
  14947
  2206
  153
  16441
  12793
  14350
  12230
  7874
  14471
  12007
  152
GH43+CBMnc
  5988
  3890
  28
GH43+GH43
  11887
GH45
  1301
GH47
  16458
  12367
  9023
  15276
  3158
  12145
  1256
  1270
  4900
  11862
  5742
GH51
  10674
  11861
  16765
  14295
GH53
  14674
  10369
  14331
GH54+CBM42
  11569
GH55
  12436
  8181
  15048
  5597
GH62
  14592
GH63
  13501
GH64
  14273
GH67
  4937
GH71
  12769
  6150
  6294
  16358
  12770
GH71+CBM24+CBM24
  16359
GH71+CBM24+CBM24+CBM24+CBM24+GH18
  5471
GH72
  7527
  5661
  6360
GH72+CBM43
  2442
GH74
  12045
GH74+CBM1
  11590
GH75
  3904
  12152
GH76
  548
  16411
  13468
  1684
  10857
  16774
  15197
  11691
  16106
  9971
GH78
  3816
  10914
  3625
  13839
  12725
  6252
  12186
  15397
  12964
  11896
  12113
  2005
  5003
  9485
  8175
  5125
GH79
  4446
  8524
  3500
  1476
GH81
  7107
  2795
GH88
  15669
  11807
  709
GH92
  3238
  7665
  3204
  525
  5937
GH93
  10379
  619
  5967
  923
GH95
  7329
  9798
GH105
  6179
  6158
  12836
  865
  15001
GH106
  7151
GH114
  4926
GH115
  1821
  13018
  2048
GH125
  16337
  3237
  1619
GH127
  5581
  7154
GH128
  8446
  16749
  3005
  16249
GH131
  10996
  13951
GH132
  4924
  15962
GH135
  13165
GH142
  12908
GH146
  5028
GH152
  15159
GH154
  11449
  13422
  707
GH172
  6030
GHnc
  13067
  11749
  3390
  10478
  3503
  9299
  16733
  1131
  11105
  7219
  10733
  280
GT1
  972
  2514
  3358
  13984
  1185
  6388
  9421
  11901
  8900
  8713
  10485
  11911
  16482
  15333
  11393
  14459
  12112
  14598
  6042
GT2
  5585
  4772
  10194
  9542
  3981
  15912
  3696
  1447
  16221
  9309
  10637
  8804
  7701
  8317
  7790
  831
  12221
  7702
GT3
  13386
GT4
  3553
  6317
  16609
  11342
  5874
GT8
  1910
  915
  85
  11779
  5358
  9242
GT15
  2550
  3993
  13545
  9352
  6748
GT17
  13308
  4944
GT20
  11942
  10944
  12386
GT21
  13087
GT22
  14803
  9446
  7915
  14115
GT24
  8018
GT31
  6175
  9933
GT32
  15105
  10805
  1767
GT33
  9788
GT34
  11361
  6574
GT35
  15868
GT39
  3106
  5210
  4760
GT41
  1863
GT48
  7976
GT50
  740
GT55
  8028
GT57
  4079
  14838
GT58
  9343
GT59
  9320
GT61
  6988
GT62
  6679
  7746
  11745
GT66
  10330
GT69
  2519
  8677
  9944
  4759
GT71
  8868
  512
  1517
GT76
  2504
GT90
  4406
  11010
  4472
  4118
  1028
  9057
GTnc
  9868
  4299
  14996
  10505
  6531
PL1
  10882
  11080
  10578
  2400
  3698
  8608
  11473
  6333
  6510
  5955
  10806
  186
PL1+CBM1
  433
  16666
PL3
  1677
  3289
  9273
  1605
  4447
  14536
  3705
  10477
  10573
  8055
  7088
  11886
  9851
PL4
  15293
  16104
  603
  188
  1348
PL9
  1514
  168
  1089
  1090
PL11
  5884
PL20
  3693
PL26
  2948
  5741
PL27
  4696
PL42
  1824
  2229
CE1
  16679
  68
  2910
  3378
CE1+CBM1
  12039
  1483
CE3
  12056
  13200
CE4
  10299
  16534
  12100
  8068
  10438
  3767
CE4+CBM18+CBM18
  15395
CE5
  6210
  14451
  14472
  1651
  7140
  3060
  12579
  3389
  2646
  9425
  4434
  7162
  7671
  16206
  3027
  12580
  10592
CE5+CBM24
  4445
CE8
  15439
  10581
  11826
  4545
CE8+PL1
  8884
CE9
  2720
CE12
  14683
  2569
  12444
  12117
  14635
  13090
CE15
  8505
CE16
  1707
  437
  9973
  375
CEnc
  1757
  15263
  12544
  10449
  1700
  3427
AA1
  5049
  11654
  552
  2513
  16618
  553
  2531
  16316
  5632
  630
  11274
  8851
  15778
  2422
  6905
  11531
  14539
  15119
  5572
  9270
AA2
  9672
  1563
  7804
  511
  16497
  4807
AA3
  13923
  2154
  3493
  2691
  16163
  174
  7183
  7582
  10908
  12865
  9280
  8101
  3469
  11412
  198
  15135
  13122
  1663
  9545
  8883
  12767
  778
  7068
  221
  9550
  6245
  6003
  1673
  3743
  12044
  9327
  2281
  11675
  14692
  5462
  12272
  2361
  5123
  4442
  3028
AA4
  720
  13902
  15585
  2919
AA5
  9332
  6854
  15892
AA6
  676
AA7
  860
  7875
  13158
  1740
  13142
AA8
  2615
AA8+AA12
  607
AA8+AA3
  2280
  4395
AA8+AA3+CBM1
  5485
AA9
  16579
  12127
  3294
  10990
  7650
  12047
  1597
  11831
  14589
  11656
  16433
  5651
  13075
  7649
  5746
  4657
  7767
  6463
  15064
  8525
  8230
AA9+CBM1
  10789
  357
  292
  14602
  12801
AA9+CBM18
  16135
AA11
  13477
  8370
  10497
  12931
  10193
AA12
  16017
  3119
  11989
AA13+CBM20
  5963
AA14
  12546
AA16
  14719
  10750
  360
CBM1
  4668
  3629
  4021
CBM1+CE16
  3544
CBM1+GH5
  3752
  8078
  8546
  1734
CBM1+GH6
  2428
CBM18+CBM18+CBM18+CBM18
  10909
CBM18+CBM18+CBM18+CBM18+CBM18+CBM18+CBM18+CBM18+CBM18
  9684
CBM18+CBM18+CBM18+CE4
  10119
CBM18+CBM18+GH18
  14372
  13168
  9683
  8251
CBM18+CE4+CBM18
  3982
CBM18+CE4+CBM18+CBM18
  3980
CBM18+CE4+CBM18+CBM18+CBM18+CBM18+CBM18+CBM18
  7025
CBM18+GH16
  4005
CBM18+GH18
  14671
  11576
CBM21
  7308
CBM24
  6015
CBM35+GH26
  2194
CBM48+GH13
  8375
CBM50
  11577
  14437
  8336
  8545
  7348
  6056
CBM50+CBM18+CBM18
  5906
CBM50+CBM50
  5470
  14545
  116
  1575
  14672
CBM50+CBM50+CBM18+GH18
  6228
CBM50+CBM50+CBM50
  8250
  6226
CBM50+CBM50+CBM50+CBM50
  14673
  14373
CBM50+GH55
  13169
CBM63
  14877
  12425
CBMnc
  13825